Protein homeostasis > ubiquitin-proteasome system > membrane-associated protein degradation > ER-associated protein degradation (ERAD) > substrate processing
Solanum lycopersicum, MapMan bin assignment (MapMan store resource 539)

Identifier: 19.2.4.2.3
Parent bin: Protein homeostasis > ubiquitin-proteasome system > membrane-associated protein degradation > ER-associated protein degradation (ERAD)
Child terms with annotated genes: Protein homeostasis > ubiquitin-proteasome system > membrane-associated protein degradation > ER-associated protein degradation (ERAD) > substrate processing > E4 multiubiquitination enzyme (UFD2) (2); Protein homeostasis > ubiquitin-proteasome system > membrane-associated protein degradation > ER-associated protein degradation (ERAD) > substrate processing > ubiquitin-binding adaptor (UFD3) (1); Protein homeostasis > ubiquitin-proteasome system > membrane-associated protein degradation > ER-associated protein degradation (ERAD) > substrate processing > deubiquinating protease (OTU1) (1); Protein homeostasis > ubiquitin-proteasome system > membrane-associated protein degradation > ER-associated protein degradation (ERAD) > substrate processing > deglycosylating peptide:N-glycanase (PNG1) (1)

Protein homeostasis > ubiquitin-proteasome system > membrane-associated protein degradation > ER-associated protein degradation (ERAD) > substrate processing > E4 multiubiquitination enzyme (UFD2) (2):
- Solyc06g074770
- Solyc02g088550

Protein homeostasis > ubiquitin-proteasome system > membrane-associated protein degradation > ER-associated protein degradation (ERAD) > substrate processing > ubiquitin-binding adaptor (UFD3) (1):
- LOC101264260 (uncharacterized LOC101264260)

Protein homeostasis > ubiquitin-proteasome system > membrane-associated protein degradation > ER-associated protein degradation (ERAD) > substrate processing > deubiquinating protease (OTU1) (1):
LOC101267016

Protein homeostasis > ubiquitin-proteasome system > membrane-associated protein degradation > ER-associated protein degradation (ERAD) > substrate processing > deglycosylating peptide:N-glycanase (PNG1) (1):
LOC100736452
